Organism: Sideroxydans lithotrophicus ES-1, genome GCF_000025705.1 (Betaproteobacteria); 7 of 8 orthologous groups of one pathway present.

- PlsC, 1-acyl-sn-glycerol-3-phosphate acyltransferase (COG0204; EC 2.3.1.51): SLIT_RS01865 (WP_013028515.1, 252 aa), SLIT_RS02340 (WP_013028611.1, 234 aa), SLIT_RS12320 (WP_013030587.1, 295 aa)
- CdsA, CDP-diglyceride synthetase (COG0575; EC 2.7.7.41): SLIT_RS08230 (WP_013029777.1, 274 aa)
- Cls, Phosphatidylserine/phosphatidylglycerophosphate/cardiolipin synthase (COG1502; EC 2.7.8.8): SLIT_RS04890 (WP_013029115.1, 388 aa)
- Psd, Phosphatidylserine decarboxylase (COG0688; EC 4.1.1.65): SLIT_RS12005 (WP_013030525.1, 212 aa)
- PgsA, Phosphatidylglycerophosphate synthase (COG0558; EC 2.7.8.5): SLIT_RS07415 (WP_013029628.1, 193 aa)
- PgpA, Phosphatidylglycerophosphatase A (COG1267; EC 3.1.3.27): SLIT_RS03275 (WP_013028797.1, 167 aa)
- PgpB, Membrane-associated phospholipid phosphatase (COG0671; EC 3.1.3.27): SLIT_RS00610 (WP_013028264.1, 209 aa), SLIT_RS12340 (WP_013030591.1, 177 aa), SLIT_RS15100 (WP_013029154.1, 250 aa)
Not found in this genome: PlsB (COG2937)

Pathway or system: Phospholipid biosynthesis.
